Non-phosphorylated Entner-Doudoroff pathway in Eubacterium hominis NSJ-61

Genome GCA_014337235.1 (Erysipelotrichia); 6 of 11 orthologous groups present.

- Gdh, Glucose 1-dehydrogenase (COG1063; EC 1.1.1.47): H9Q80_11100 (QNM10829.1, 417 aa)
  (1) D-glucose + NADP(+) = D-glucono-1,5-lactone + NADPH + H(+). (2) D-glucose + NAD(+) = D-glucono-1,5-lactone + NADH + H(+)
- GntF, Gluconate kinase (COG1070; EC 2.7.1.12): H9Q80_10245 (QNM10674.1, 440 aa)
  D-gluconate + ATP = 6-phospho-D-gluconate + ADP + H(+)
- CutA, Glyceraldehyde dehydrogenase large chain (COG1529; EC 1.2.99.8): H9Q80_16625 (QNM11848.1, 758 aa)
  D-glyceraldehyde + A + H2O = (R)-glycerate + AH2 + H(+)
- CutB, Glyceraldehyde dehydrogenase medium chain (COG1319; EC 1.2.99.8): H9Q80_16615 (QNM11846.1, 262 aa)
  D-glyceraldehyde + A + H2O = (R)-glycerate + AH2 + H(+)
- CutC, Glyceraldehyde dehydrogenase small chain (COG2080; EC 1.2.99.8): H9Q80_16620 (QNM11847.1, 154 aa)
  D-glyceraldehyde + A + H2O = (R)-glycerate + AH2 + H(+)
- GarK, Glycerate 2-kinase (COG1929; EC 2.7.1.165): H9Q80_11650 (QNM10933.1, 382 aa)
  (R)-glycerate + ATP = (2R)-2-phosphoglycerate + ADP + H(+)
Not found in this genome: Gld (COG2303), Gnl (COG3386), GntK (COG3265), Gad (COG4948), GckA (COG2379)
